Pathway: Cysteine and methionine metabolism - Tsukamurella tyrosinosolvens
KEGG pathway tsm00270
Organism: Tsukamurella tyrosinosolvens (Prokaryotes > Bacteria > Actinomycetota > Tsukamurella)
The steps and any description are KEGG's general ones. This genome's genes are matched to them by orthology.
Class: Metabolism > Amino acid metabolism

[Methionine biosynthesis, aspartate => homoserine => methionine (module M00017, partly present)]
Step 1: L-Aspartate => 4-Phospho-L-aspartate. ATP + L-Aspartate <=> ADP + 4-Phospho-L-aspartate (R00480, EC 2.7.2.4). Catalysed by aspartate kinase: ASU32_22515.
Step 2: 4-Phospho-L-aspartate => L-Aspartate 4-semialdehyde. L-Aspartate 4-semialdehyde + Orthophosphate + NADP+ <=> 4-Phospho-L-aspartate + NADPH + H+ (R02291, EC 1.2.1.11). Catalysed by aspartate-semialdehyde dehydrogenase: ASU32_22510.
Step 3: L-Aspartate 4-semialdehyde <=> L-Homoserine. L-Homoserine + NAD+ <=> L-Aspartate 4-semialdehyde + NADH + H+ (R01773, EC 1.1.1.3). Catalysed by homoserine dehydrogenase: ASU32_06945. Alternatively: L-Homoserine + NADP+ <=> L-Aspartate 4-semialdehyde + NADPH + H+ (R01775, EC 1.1.1.3). Catalysed by homoserine dehydrogenase: ASU32_06945.
Step 4: L-Homoserine <=> O-Succinyl-L-homoserine. Succinyl-CoA + L-Homoserine <=> CoA + O-Succinyl-L-homoserine (R01777, EC 2.3.1.46). Catalysed by homoserine O-acetyltransferase/O-succinyltransferase: ASU32_18325, ASU32_20235; homoserine O-succinyltransferase/O-acetyltransferase: ASU32_08000.
Step 5: O-Succinyl-L-homoserine => L-Cystathionine. O-Succinyl-L-homoserine + L-Cysteine <=> L-Cystathionine + Succinate (R03260, EC 2.5.1.48). Catalysed by cystathionine gamma-synthase: ASU32_05750.
Step 6: From the product of step 3: L-Homoserine => O-Phospho-L-homoserine. ATP + L-Homoserine <=> ADP + O-Phospho-L-homoserine (R01771, EC 2.7.1.39). Catalysed by homoserine kinase: ASU32_06955.
Step 7: O-Phospho-L-homoserine => L-Cystathionine. Reaction R13363. No gene is listed for this step.
Step 8: L-Cystathionine => L-Homocysteine. Reaction R01286. No gene is listed for this step.
Step 9: L-Homocysteine => L-Methionine. 5-Methyltetrahydrofolate + L-Homocysteine <=> Tetrahydrofolate + L-Methionine (R00946, EC 2.1.1.13). Catalysed by 5-methyltetrahydrofolate--homocysteine methyltransferase: ASU32_11695.

[Methionine degradation (module M00035, partly present)]
Step 1: L-Methionine => S-Adenosyl-L-methionine. Orthophosphate + Diphosphate + S-Adenosyl-L-methionine <=> ATP + L-Methionine + H2O (R00177, EC 2.5.1.6). Catalysed by S-adenosylmethionine synthetase: ASU32_14245.
Step 2: S-Adenosyl-L-methionine => S-Adenosyl-L-homocysteine. Reaction R04858. No gene is listed for this step.
Step 3: S-Adenosyl-L-homocysteine => L-Homocysteine. S-Adenosyl-L-homocysteine + H2O <=> Adenosine + L-Homocysteine (R00192, EC 3.13.2.1). Catalysed by adenosylhomocysteinase: ASU32_06720.
Step 4: L-Serine + L-Homocysteine => L-Cystathionine. L-Serine + L-Homocysteine <=> L-Cystathionine + H2O (R01290, EC 4.2.1.22). Catalysed by cystathionine beta-synthase: ASU32_05745.

[Further reactions]
  5'-Methylthioadenosine => S-Methyl-5-thio-D-ribose 1-phosphate. 5'-Methylthioadenosine + Orthophosphate <=> Adenine + S-Methyl-5-thio-D-ribose 1-phosphate (R01402, EC 2.4.2.28). Catalysed by 5'-methylthioadenosine phosphorylase: ASU32_02425, ASU32_11000; purine-nucleoside/S-methyl-5'-thioadenosine phosphorylase / adenosine deaminase: ASU32_14515.
  Methanethiol => L-Methionine. O-Acetyl-L-homoserine + Methanethiol <=> L-Methionine + Acetate (R00651, EC 2.5.1.49). Catalysed by O-acetylhomoserine (thiol)-lyase: ASU32_19650.
  L-Homoserine => O-Acetyl-L-homoserine. Acetyl-CoA + L-Homoserine <=> CoA + O-Acetyl-L-homoserine (R01776, EC 2.3.1.31). Catalysed by homoserine O-acetyltransferase/O-succinyltransferase: ASU32_18325, ASU32_20235; homoserine O-succinyltransferase/O-acetyltransferase: ASU32_08000.
  O-Acetyl-L-homoserine => L-Homocysteine. O-Acetyl-L-homoserine + Hydrogen sulfide <=> L-Homocysteine + Acetate (R01287, EC 2.5.1.49). Catalysed by O-acetylhomoserine (thiol)-lyase: ASU32_19650.
  O-Acetyl-L-homoserine => L-Homocysteine. O-Acetyl-L-homoserine + Thiosulfate + Thioredoxin + H+ <=> L-Homocysteine + Sulfite + Thioredoxin disulfide + Acetate (R02026). Catalysed by cystathionine gamma-synthase: ASU32_05750; O-acetylhomoserine (thiol)-lyase: ASU32_19650.
  O-Acetyl-L-homoserine => L-Cystathionine. O-Acetyl-L-homoserine + L-Cysteine <=> L-Cystathionine + Acetate (R03217, EC 2.5.1.48). Catalysed by cystathionine gamma-synthase: ASU32_05750.
  O-Succinyl-L-homoserine => 2-Oxobutanoate. O-Succinyl-L-homoserine + H2O <=> 2-Oxobutanoate + Succinate + Ammonia (R00999, EC 2.5.1.48). Catalysed by cystathionine gamma-synthase: ASU32_05750.
  2-Oxobutanoate <=> (S)-2-Aminobutanoate. (S)-2-Aminobutanoate + 2-Oxoglutarate <=> 2-Oxobutanoate + L-Glutamate (R10991, EC 2.6.1.42). Catalysed by branched-chain amino acid aminotransferase: ASU32_14900.
  O-Succinyl-L-homoserine => L-Homocysteine. O-Succinyl-L-homoserine + Hydrogen sulfide <=> L-Homocysteine + Succinate (R01288, EC 2.5.1.48, 2.5.1.-). Catalysed by cystathionine gamma-synthase: ASU32_05750; O-succinylhomoserine sulfhydrylase: ASU32_02845.
  L-Cysteine <=> Pyruvate. L-Cysteine + H2O <=> Hydrogen sulfide + Pyruvate + Ammonia (R00782, EC 4.4.1.28). Catalysed by L-cysteine desulfidase: ASU32_03590.
  Mercaptopyruvate => Pyruvate. Mercaptopyruvate + Thioredoxin <=> Hydrogen sulfide + Pyruvate + Thioredoxin disulfide (R03105, EC 2.8.1.2). Catalysed by thiosulfate/3-mercaptopyruvate sulfurtransferase: ASU32_17370, ASU32_17890, ASU32_20225.
  L-Serine => Dehydroalanine. L-Serine <=> Dehydroalanine + H2O (R00590, EC 4.3.1.17). Catalysed by L-serine dehydratase: ASU32_01770.
  O-Phospho-L-serine <=> 3-Phosphonooxypyruvate. O-Phospho-L-serine + 2-Oxoglutarate <=> 3-Phosphonooxypyruvate + L-Glutamate (R04173, EC 2.6.1.52). Catalysed by phosphoserine aminotransferase: ASU32_04510.
  3-Phosphonooxypyruvate <=> 3-Phospho-D-glycerate. 3-Phospho-D-glycerate + NAD+ <=> 3-Phosphonooxypyruvate + NADH + H+ (R01513, EC 1.1.1.95). Catalysed by D-3-phosphoglycerate dehydrogenase / 2-oxoglutarate reductase: ASU32_16100.
  L-Methionine S-oxide => L-Methionine. L-Methionine + Thioredoxin disulfide + H2O <=> L-Methionine S-oxide + Thioredoxin (R02025, EC 1.8.4.14). Catalysed by L-methionine (R)-S-oxide reductase: ASU32_01580.
